Glutathione biosynthesis in Drosophila albomicans

Class: Sulfur metabolism. Proteins placed by automatic annotation (unreviewed entries).

Sub-pathway: glutathione from L-cysteine and L-glutamate
Step 1 of 2: glutamate--cysteine ligase (EC 6.3.2.2). Genes: LOC117577674 (A0A6P8XPB8)
  L-cysteine + L-glutamate + ATP = gamma-L-glutamyl-L-cysteine + ADP + phosphate + H(+) [RHEA:13285]
Step 2 of 2: glutathione synthase (EC 6.3.2.3). Genes: LOC117577258 (A0A6P8XXK2)
  gamma-L-glutamyl-L-cysteine + glycine + ATP = glutathione + ADP + phosphate + H(+) [RHEA:13557]

Not placed at a step:
Other members. Genes: LOC117573467 (A0A6P8XIP9)
